Vancomycin resistance - Borreliella americana
KEGG pathway bame01502
Organism: Borreliella americana (Prokaryotes > Bacteria > Spirochaetota > Borreliella)
The steps and any description are KEGG's general ones. This genome's genes are matched to them by orthology.
Class: Human Diseases > Drug resistance: antimicrobial

Genes:
QIA01_00970: D-alanine--D-alanine ligase [K01921; EC 6.3.2.4]
alr (QIA01_00775): alanine racemase [K01775; EC 5.1.1.1]
QIA01_01505: UDP-N-acetylmuramoyl-tripeptide--D-alanyl-D-alanine ligase [K01929; EC 6.3.2.10]
mraY (QIA01_01500): phospho-N-acetylmuramoyl-pentapeptide-transferase [K01000; EC 2.7.8.13]
murG (QIA01_03860): undecaprenyldiphospho-muramoylpentapeptide beta-N-acetylglucosaminyltransferase [K02563; EC 2.4.1.227]
QIA01_02895: M15 family metallopeptidase [K07260; EC 3.4.17.14]
